Organism: Haliangium ochraceum DSM 14365. Proteins placed by automatic annotation (unreviewed entries).

Sub-pathway: (S)-3-hydroxy-3-methylglutaryl-CoA from (R)-mevalonate
Step 1 of 1: hydroxymethylglutaryl-CoA reductase (EC 1.1.1.88). Genes: Hoch_5714 (D0LH46), Hoch_3406 (D0LV67)
  (R)-mevalonate + 2 NAD(+) + CoA = (3S)-3-hydroxy-3-methylglutaryl-CoA + 2 NADH + 2 H(+) [RHEA:14833]

Pathway: (R)-mevalonate degradation (metabolic intermediate metabolism) in Haliangium ochraceum DSM 14365.
